Organism: Bimuria novae-zelandiae CBS 107.79. Proteins placed by automatic annotation (unreviewed entries).

Sub-pathway: AMP from IMP
Step 1 of 2: adenylosuccinate synthase (EC 6.3.4.4). Genes: BU23DRAFT_527675 (A0A6A5VJ39)
  IMP + L-aspartate + GTP = N(6)-(1,2-dicarboxyethyl)-AMP + GDP + phosphate + 2 H(+) [RHEA:15753]
Step 2 of 2: adenylosuccinate lyase (EC 4.3.2.2). Genes: BU23DRAFT_568492 (A0A6A5V7U9)
  (2S)-2-[5-amino-1-(5-phospho-beta-D-ribosyl)imidazole-4-carboxamido]succinate = 5-amino-1-(5-phospho-beta-D-ribosyl)imidazole-4-carboxamide + fumarate [RHEA:23920]
  N(6)-(1,2-dicarboxyethyl)-AMP = fumarate + AMP [RHEA:16853]

Pathway: AMP biosynthesis via de novo pathway (purine metabolism) in Bimuria novae-zelandiae CBS 107.79.
